Organism: Anaerocolumna jejuensis DSM 15929. Proteins placed by automatic annotation (unreviewed entries).

Sub-pathway: S-adenosyl-L-methionine from L-methionine
Step 1 of 1: methionine adenosyltransferase (EC 2.5.1.6). Genes: metK (SAMN02745136_02331, A0A1M6RXJ0)
  L-methionine + ATP + H2O = S-adenosyl-L-methionine + phosphate + diphosphate [RHEA:21080]

Pathway: S-adenosyl-L-methionine biosynthesis (amino-acid biosynthesis) in Anaerocolumna jejuensis DSM 15929.
